Organism: Aliivibrio wodanis. Proteins placed by automatic annotation (unreviewed entries).

Sub-pathway: glutathione from L-cysteine and L-glutamate
Step 1 of 2: glutamate--cysteine ligase (EC 6.3.2.2). Genes: gshA (AWOD_I_0521, A0A090IQN6)
  L-cysteine + L-glutamate + ATP = gamma-L-glutamyl-L-cysteine + ADP + phosphate + H(+) [RHEA:13285]
Step 2 of 2: glutathione synthase (EC 6.3.2.3). Genes: gshB (AWOD_I_2250, A0A090KL97)
  gamma-L-glutamyl-L-cysteine + glycine + ATP = glutathione + ADP + phosphate + H(+) [RHEA:13557]

Not placed at a step:
Other members. Genes: AWOD_I_2130 (A0A090ISA4)

Pathway: glutathione biosynthesis (sulfur metabolism) in Aliivibrio wodanis.
